Organism: Lolium perenne
Source: MapMan bin assignment (PLAZA 5.0)

Genes assigned to this bin (1):
- V3.Lp_chr2_0G6104

MapMan bin: Coenzyme metabolism > tetrahydrofolate metabolism > tetrahydrofolate (THF) interconversions > 5-formyl-THF cycloligase
Identifier: 7.5.7.5
Parent bin: Coenzyme metabolism > tetrahydrofolate metabolism > tetrahydrofolate (THF) interconversions
